Organism: Triticum dicoccoides
Source: MapMan bin assignment (PLAZA 5.0)

Genes assigned to this bin (3):
- LOC119269962 (probable membrane-associated 30 kDa protein, chloroplastic)
- TRIDC2AG014970
- TRIDC2BG018060

MapMan bin: Photosynthesis > photophosphorylation > photosystem II > assembly > membrane fusion protein (VIPP)
Identifier: 1.1.1.3.24
Parent bin: Photosynthesis > photophosphorylation > photosystem II > assembly
